Drug metabolism - other enzymes - Phascolarctos cinereus (koala)
KEGG pathway pcw00983
Organism: Phascolarctos cinereus (koala) (Eukaryotes > Animals > Mammals > other Metatheria)
Derived from the reference map by orthology, which does not show that the pathway is active here.
Class: Metabolism > Xenobiotics biodegradation and metabolism

[Reactions]
  Capecitabine (JAN/USP/INN) => 5'-Deoxy-5-fluorocytidine. Capecitabine + H2O <=> 5'-Deoxy-5-fluorocytidine + 1-Pentanol + CO2 (R08220, EC 3.1.1.1). Catalysed by carboxylesterase 1: LOC110207506 (110207506), LOC110207511 (110207511); carboxylesterase 2: 110210440, 110210450, 110210449.
  5'-Deoxy-5-fluorocytidine => Doxifluridine (JP19/INN). 5'-Deoxy-5-fluorocytidine + H2O <=> 5'-Deoxy-5-fluorouridine + Ammonia (R08221, EC 3.5.4.5). Catalysed by cytidine deaminase: CDA (110198722).
  Doxifluridine (JP19/INN) => Fluorouracil (JP19/USP/INN). 5'-Deoxy-5-fluorouridine + Orthophosphate <=> 5-FU + 5-Deoxyribose-1-phosphate (R08222, EC 2.4.2.4). Catalysed by thymidine phosphorylase: TYMP (110205911).
  Fluorouracil (JP19/USP/INN) => 5,6-Dihydro-5-fluorouracil. 5-FU + NADPH + H+ <=> 5,6-Dihydro-5-fluorouracil + NADP+ (R08226, EC 1.3.1.2). Catalysed by dihydropyrimidine dehydrogenase (NADP+): DPYD (110217286).
  5,6-Dihydro-5-fluorouracil => alpha-Fluoro-beta-ureidopropionic acid. 5,6-Dihydro-5-fluorouracil + H2O <=> alpha-Fluoro-beta-ureidopropionic acid (R08227, EC 3.5.2.2). Catalysed by dihydropyrimidinase: DPYS (110196656).
  alpha-Fluoro-beta-ureidopropionic acid => alpha-Fluoro-beta-alanine. alpha-Fluoro-beta-ureidopropionic acid + H2O <=> alpha-Fluoro-beta-alanine + CO2 + Ammonia (R08228, EC 3.5.1.6). Catalysed by beta-ureidopropionase: UPB1 (110201762).
  Fluorouracil (JP19/USP/INN) <=> 5-Fluorouridine. 5-FU + alpha-D-Ribose 1-phosphate <=> 5-Fluorouridine + Orthophosphate (R08229, EC 2.4.2.3). Catalysed by uridine phosphorylase: UPP1 (110201895), UPP2 (110220768).
  5-Fluorouridine => 5-Fluorouridine monophosphate. 5-Fluorouridine + ATP <=> 5-Fluorouridine monophosphate + ADP (R08232, EC 2.7.1.48). Catalysed by uridine kinase: UCK1 (110198911), UCK2 (110202727), UCKL1 (110205229).
  5-Fluorouridine monophosphate => 5-Fluorouridine diphosphate. ATP + 5-Fluorouridine monophosphate <=> ADP + 5-Fluorouridine diphosphate (R11891, EC 2.7.4.14). Catalysed by UMP-CMP kinase: CMPK1 (110209320).
  5-Fluorouridine diphosphate => 5-Fluorodeoxyuridine diphosphate. 5-Fluorodeoxyuridine diphosphate + Thioredoxin disulfide + H2O <=> 5-Fluorouridine diphosphate + Thioredoxin (R11893, EC 1.17.4.1). Catalysed by ribonucleoside-diphosphate reductase subunit M1: RRM1 (110195189); ribonucleoside-diphosphate reductase subunit M2: RRM2B (110196375), RRM2 (110212710).
  5-Fluorodeoxyuridine diphosphate => 5-Fluorodeoxyuridine triphosphate. ATP + 5-Fluorodeoxyuridine diphosphate <=> ADP + 5-Fluorodeoxyuridine triphosphate (R11895, EC 2.7.4.6). Catalysed by nucleoside-diphosphate kinase: NME4 (110221888), NME3 (110221903), NME7 (110199763), NME2 (110198426), 110198427, NME6 (110201615).
  5-Fluorodeoxyuridine triphosphate => 5-Fluorodeoxyuridine monophosphate. 5-Fluorodeoxyuridine triphosphate + H2O <=> 5-Fluorodeoxyuridine monophosphate + Diphosphate (R11896, EC 3.6.1.23). Catalysed by dUTP diphosphatase: DUT (110201088).
  5-Fluorodeoxyuridine monophosphate => 5-Fluorodeoxyuridine diphosphate. ATP + 5-Fluorodeoxyuridine monophosphate <=> ADP + 5-Fluorodeoxyuridine diphosphate (R11892, EC 2.7.4.14). Catalysed by UMP-CMP kinase: CMPK1.
  5-Fluorouridine diphosphate => 5-Fluorouridine triphosphate. ATP + 5-Fluorouridine diphosphate <=> ADP + 5-Fluorouridine triphosphate (R11894, EC 2.7.4.6). Catalysed by nucleoside-diphosphate kinase: NME4, NME3, NME7, NME2, 110198427, NME6.
  Fluorouracil (JP19/USP/INN) <=> Floxuridine (USP/INN). 5-FU + 2-Deoxy-D-ribose 1-phosphate <=> 5-Fluorodeoxyuridine + Orthophosphate (R08230, EC 2.4.2.4). Catalysed by thymidine phosphorylase: TYMP.
  Floxuridine (USP/INN) => 5-Fluorodeoxyuridine monophosphate. 5-Fluorodeoxyuridine + ATP <=> 5-Fluorodeoxyuridine monophosphate + ADP (R08233, EC 2.7.1.21). Catalysed by thymidine kinase: TK2 (110210466), TK1 (110193877).
  Fluorouracil (JP19/USP/INN) => 5-Fluorouridine monophosphate. 5-FU + 5-Phospho-alpha-D-ribose 1-diphosphate <=> 5-Fluorouridine monophosphate + Diphosphate (R08231, EC 2.4.2.10). Catalysed by uridine monophosphate synthetase: UMPS (110208136).
  Mercaptopurine (INN) => 6-Thiourate. 6-Mercaptopurine + 2 H2O + 2 Oxygen <=> 6-Thiourate + 2 Hydrogen peroxide (R08235, EC 1.17.3.2). Catalysed by xanthine dehydrogenase/oxidase: XDH (110198166).
  Mercaptopurine (INN) => 6-Methylmercaptopurine. 6-Mercaptopurine + S-Adenosyl-L-methionine <=> 6-Methylmercaptopurine + S-Adenosyl-L-homocysteine (R08236, EC 2.1.1.67). Catalysed by thiopurine S-methyltransferase: TPMT (110208707).
  6-Methylmercaptopurine => 6-Methylthiopurine 5'-monophosphate ribonucleotide. 6-Methylmercaptopurine + 5-Phospho-alpha-D-ribose 1-diphosphate <=> 6-Methylthiopurine 5'-monophosphate ribonucleotide + Diphosphate (R08238, EC 2.4.2.8). Catalysed by hypoxanthine phosphoribosyltransferase: LOC110195153 (110195153).
  Mercaptopurine (INN) => 6-Thioinosine-5'-monophosphate. 6-Mercaptopurine + 5-Phospho-alpha-D-ribose 1-diphosphate <=> 6-Thioinosine-5'-monophosphate + Diphosphate (R08237, EC 2.4.2.8). Catalysed by hypoxanthine phosphoribosyltransferase: LOC110195153.
  6-Thioinosine-5'-monophosphate => 6-Methylthiopurine 5'-monophosphate ribonucleotide. 6-Thioinosine-5'-monophosphate + S-Adenosyl-L-methionine <=> 6-Methylthiopurine 5'-monophosphate ribonucleotide + S-Adenosyl-L-homocysteine (R08239, EC 2.1.1.67). Catalysed by thiopurine S-methyltransferase: TPMT.
  6-Thioinosine-5'-monophosphate => 6-Thioxanthine 5'-monophosphate. 6-Thioinosine-5'-monophosphate + NAD+ + H2O <=> 6-Thioxanthine 5'-monophosphate + NADH + H+ (R08240, EC 1.1.1.205). Catalysed by IMP dehydrogenase: IMPDH1 (110219170), IMPDH2 (110216916), 110193784.
  6-Thioxanthine 5'-monophosphate => 6-Thioguanosine monophosphate. 6-Thioxanthine 5'-monophosphate + ATP + L-Glutamine + H2O <=> 6-Thioguanosine monophosphate + AMP + Diphosphate + L-Glutamate (R08244, EC 6.3.5.2). Catalysed by GMP synthase (glutamine-hydrolysing): GMPS (110210111).
  6-Thioguanosine monophosphate => 6-Methylthioguanosine monophosphate. 6-Thioguanosine monophosphate + S-Adenosyl-L-methionine <=> 6-Methylthioguanosine monophosphate + S-Adenosyl-L-homocysteine (R08246, EC 2.1.1.67). Catalysed by thiopurine S-methyltransferase: TPMT.
  6-Mercaptopurine ribonucleoside triphosphate => 6-Thioinosine-5'-monophosphate. 6-Mercaptopurine ribonucleoside triphosphate + H2O <=> 6-Thioinosine-5'-monophosphate + Diphosphate (R08243, EC 3.6.1.66). Catalysed by XTP/dITP diphosphohydrolase: ITPA (110221014).
  Tioguanine (INN) => 6-Thioguanosine monophosphate. Thioguanine + 5-Phospho-alpha-D-ribose 1-diphosphate <=> 6-Thioguanosine monophosphate + Diphosphate (R08245, EC 2.4.2.8). Catalysed by hypoxanthine phosphoribosyltransferase: LOC110195153.
  Isoniazid (JP19/USP/INN) => N-Acetylisoniazid. Acetyl-CoA + Isoniazid <=> CoA + N-Acetylisoniazid (R08248, EC 2.3.1.5). Catalysed by arylamine N-acetyltransferase: 110212707.
  N-Acetylisoniazid => Isonicotinic acid + Acetylhydrazine. N-Acetylisoniazid + H2O <=> Acetylhydrazine + Isonicotinic acid (R08249, EC 3.1.1.1). Catalysed by carboxylesterase 1: LOC110207506, LOC110207511.
  Acetylhydrazine => N,N'-Diacetylhydrazine. Acetyl-CoA + Acetylhydrazine <=> CoA + N,N'-Diacetylhydrazine (R08250, EC 2.3.1.5). Catalysed by arylamine N-acetyltransferase: 110212707.
  Hydrazine => Acetylhydrazine. Acetyl-CoA + Hydrazine <=> CoA + Acetylhydrazine (R11902, EC 2.3.1.5). Catalysed by arylamine N-acetyltransferase: 110212707.
  Acetylhydrazine => Hepatotoxins. Acetylhydrazine + NADPH + H+ + Oxygen <=> Hepatotoxins + NADP+ + H2O (R11904, EC 1.14.14.-). Catalysed by cytochrome P450 family 2 subfamily E1: CYP2E1 (110214053).
  Hepatotoxins => R-S-Glutathione. Hepatotoxins + Glutathione <=> R-S-Glutathione (R11905, EC 2.5.1.18). Catalysed by glutathione S-transferase: MGST3 (110202726), 110213516, 110213517, 110213530, MGST1 (110213869), 110202533, 110202534, GSTT4 (110202535), 110202536, GSTO1 (110209476), 110209480, 110213538, 110213568, 110213569, 110213584, 110218243, GSTM3 (110218250), MGST2 (110203623); glutathione S-transferase P: GSTP1 (110195579).
  Isoniazid (JP19/USP/INN) => Hydrazine + Isonicotinic acid. Isoniazid + H2O <=> Isonicotinic acid + Hydrazine (R08251, EC 3.1.1.1). Catalysed by carboxylesterase 1: LOC110207506, LOC110207511.
  Irinotecan (INN) => SN-38. Irinotecan + H2O <=> SN-38 + 1,4'-Bipiperidine-1'-carboxylic acid (R08255, EC 3.1.1.1). Catalysed by carboxylesterase 1: LOC110207506, LOC110207511; carboxylesterase 2: 110210440, 110210450, 110210449.
  SN-38 => SN38 glucuronide. SN-38 + UDP-glucuronate <=> SN38 glucuronide + UDP (R08259, EC 2.4.1.17). Catalysed by glucuronosyltransferase: 110201908, 110217405, 110198831, 110204147, 110204150, 110204146, 110204389.
  SN38 glucuronide => SN-38. SN38 glucuronide + H2O <=> SN-38 + D-Glucuronate (R08260, EC 3.2.1.31). Catalysed by beta-glucuronidase: GUSB (110222146).
  NPC => SN-38. NPC + H2O <=> SN-38 + 4-Amino-1-piperidinecarboxylic acid (R08258, EC 3.1.1.1). Catalysed by carboxylesterase 1: LOC110207506, LOC110207511; carboxylesterase 2: 110210440, 110210450, 110210449.
  Isoniazid (JP19/USP/INN) => Isonicotinoyl radical. Isoniazid + Hydrogen peroxide <=> Isonicotinoyl radical + Diimine + 2 H2O (R11906, EC 1.11.2.2). Catalysed by myeloperoxidase: MPO (110212135).

[Compounds on the reference map, across all species]
NAD+; NADP+; R-S-Glutathione; 6-Mercaptopurine; 5-Fluorodeoxyuridine monophosphate; 6-Thioinosine-5'-monophosphate; Hydrazine; Fluoroacetate; Azathioprine; Isoniazid; Isonicotinic acid; Acetylhydrazine; N-Acetylisoniazid; Thioguanine; 5-FU; SN-38; SN38 glucuronide; 5-Fluorodeoxyuridine; Capecitabine; Tegafur; 5'-Deoxy-5-fluorouridine; Carmofur; APC; NPC; 6-Thiourate; 6-Methylmercaptopurine; 6-Methylthiopurine 5'-monophosphate ribonucleotide; 6-Mercaptopurine ribonucleoside 5'-diphosphate; 6-Mercaptopurine ribonucleoside triphosphate; 6-Thioxanthine 5'-monophosphate; 6-Thioguanosine monophosphate; 6-Methylthioguanosine monophosphate; 1-Methyl-4-nitroimidazole; N,N'-Diacetylhydrazine; Isonicotinylglycine; Isoniazid pyruvate; Isoniazid alpha-ketoglutaric acid; 5,6-Dihydro-5-fluorouracil; alpha-Fluoro-beta-ureidopropionic acid; alpha-Fluoro-beta-alanine; 5-Fluorouridine; 5-Fluorouridine monophosphate; 5'-Deoxy-5-fluorocytidine; Irinotecan; 5-Fluorouridine diphosphate; 5-Fluorouridine triphosphate; 5-Fluorodeoxyuridine diphosphate; 5-Fluorodeoxyuridine triphosphate; Isonicotinoyl radical; Hepatotoxins; Isonicotinoyl-NAD adduct; Isonicotinoyl-NADP adduct
